Organism: Physcomitrella patens
Source: MossCyc enzyme list, placed on PMN pathways by enzyme name (computationally predicted pathway/genome database)

Reactions in order:
1. thiamine + ATP => H+ + thiamine diphosphate + AMP (EC 2.7.6.2)
   enzyme: thiamine pyrophosphokinase, encoded by Pp3c26_15150, Pp3c4_27720, Pp3c12_9090, Pp3c3_27400, Pp3c6_16000

Genes (5): Pp3c26_15150, Pp3c4_27720, Pp3c12_9090, Pp3c3_27400, Pp3c6_16000

This is the pathway thiamine salvage III

Identifier: PWY-6898
Synonyms: thiamin salvage III
Pathway class: Thiamine Diphosphate Salvage
Evidence in the reference record: computational
